Valine, leucine and isoleucine degradation in Nocardioides luteus BAFB
Subsystem of EMBL GEMs Nocardioides luteus BAFB, a genome-scale metabolic model of Nocardioides luteus BAFB. It holds 5 reactions and 4 genes.
The model file names no subsystems; reactions are grouped by the subsystem or pathway that their identifiers have in BiGG, VMH, KEGG or MetaCyc, so a group may be only a fragment of its pathway.

1. 3-hydroxyacyl-CoA dehydratase (3-hydroxyisobutyryl-CoA) (mitochondria) (ECOAH12), EC 4.2.1.17
   H2O + 2-Methylprop-2-enoyl-CoA → (S)-3-Hydroxyisobutyryl-CoA  (cytosol)

2. 2 Methylprop 2 enoyl CoA  2 Methylbut 2 enoyl CoA (ECOAH9ir), EC 4.2.1.17
   H2O + Trans-2-Methylbut-2-enoyl-CoA ⇌ (S)-3-Hydroxy-2-methylbutyryl-CoA  (cytosol)
   Genes: WP_045547702.1 or WP_045548928.1

3. 3 hydroxyacyl CoA dehydrogenase  2 Methylacetoacetyl CoA (HACD9), EC 1.1.1.35
   NAD+ + (S)-3-Hydroxy-2-methylbutyryl-CoA ⇌ H+ + NADH + 2-Methyl-3-acetoacetyl-CoA  (cytosol)

4. 2-Methylacetyl-CoA thiolase (MACCOAT), EC 2.3.1.9
   CoA + 2-Methyl-3-acetoacetyl-CoA → Acetyl-CoA + Propanoyl-CoA  (cytosol)
   Genes: WP_045546723.1 or WP_045551656.1

5. 2-oxoisovalerate dehydrogenase (acylating; 3-methyl-2-oxopentanoate) (OIVD3), EC 1.2.1.25
   (S)-3-Methyl-2-oxopentanoate + CoA + NAD+ → CO2 + NADH + 2-Methylbutanoyl-CoA  (cytosol)